Aminoacyl-tRNA biosynthesis in unclassified Clostridiales 5 (metagenomic species pangenome msp_0384)
Subsystem of Gut microbiome atlas model msp_0384, a genome-scale metabolic model of unclassified Clostridiales 5 (metagenomic species pangenome msp_0384). It holds 18 reactions.
The model file names no subsystems; reactions are grouped by the subsystem or pathway that their identifiers have in BiGG, VMH, KEGG or MetaCyc, so a group may be only a fragment of its pathway.

1. L-Tyrosine:tRNA(Tyr) ligase (AMP-forming) (rxn06280), EC 6.1.1.1
   ATP + H+ + L-Tyrosine + tRNA(Tyr) -> PPi + AMP + L-Tyrosyl-tRNA(Tyr)  (cytosol)

2. L-Alanine:tRNA(Ala) ligase (AMP-forming) (rxn06300), EC 6.1.1.7
   ATP + L-Alanine + H+ + tRNA(Ala) -> PPi + AMP + L-Alanyl-tRNA  (cytosol)

3. L-Arginine:tRNA(Arg) ligase (AMP-forming) (rxn06432), EC 6.1.1.19
   ATP + L-Arginine + H+ + tRNA(Arg) -> PPi + AMP + L-Arginyl-tRNA  (cytosol)

4. L-Asparagine:tRNA(Asn) ligase (AMP-forming) (rxn06434), EC 6.1.1.22
   ATP + H+ + L-Asparagine + tRNA(Asn) -> PPi + AMP + Asn-tRNA(Asn)  (cytosol)

5. L-Cysteine:tRNA(Cys) ligase (AMP-forming) (rxn06435), EC 6.1.1.16
   ATP + H+ + L-Cysteine + tRNA(Cys) -> PPi + AMP + L-Cysteinyl-tRNA(Cys)  (cytosol)

6. L-Glutamine:tRNA(Gln) ligase (AMP-forming) (rxn06437), EC 6.1.1.18
   ATP + L-Glutamine + H+ + tRNA(Gln) -> PPi + AMP + Gln-tRNA(Gln)  (cytosol)

7. Glycine:tRNA(Gly) ligase (AMP-forming) (rxn06438), EC 6.1.1.14
   ATP + Glycine + H+ + tRNA(Gly) -> PPi + AMP + Glycyl-tRNA(Gly)  (cytosol)

8. L-Histidine:tRNA(His) ligase (AMP-forming) (rxn06439), EC 6.1.1.21
   ATP + H+ + L-Histidine + tRNA(His) -> PPi + AMP + L-Histidyl-tRNA(His)  (cytosol)

9. L-Isoleucine:tRNA(Ile) ligase (AMP-forming) (rxn06440), EC 6.1.1.5
   ATP + H+ + L-Isoleucine + tRNA(Ile) -> PPi + AMP + L-Isoleucyl-tRNA(Ile)  (cytosol)

10. L-Leucine:tRNA(Leu) ligase (AMP-forming) (rxn06441), EC 6.1.1.4
   ATP + H+ + L-Leucine + tRNA(Leu) -> PPi + AMP + L-Leucyl-tRNA  (cytosol)

11. L-Methionine:tRNAMet ligase (AMP-forming) (rxn06443), EC 6.1.1.10
   ATP + L-Methionine + H+ + tRNA(Met) -> PPi + AMP + L-Methionyl-tRNA  (cytosol)

12. L-Phenylalanine:tRNA(Ala) ligase (AMP-forming) (rxn06444), EC 6.1.1.20
   ATP + L-Phenylalanine + H+ + tRNA(Phe) -> PPi + AMP + L-Phenylalanyl-tRNA(Phe)  (cytosol)

13. L-Proline:tRNA(Pro) ligase (AMP-forming) (rxn06445), EC 6.1.1.15
   ATP + H+ + L-Proline + tRNA(Pro) -> PPi + AMP + L-Prolyl-tRNA(Pro)  (cytosol)

14. L-Serine:tRNA(Ser) ligase (AMP-forming) (rxn06446), EC 6.1.1.11
   ATP + L-Serine + tRNA(Ser) -> PPi + AMP + L-Seryl-tRNA(Ser)  (cytosol)

15. L-Threonine:tRNA(Thr) ligase (AMP-forming) (rxn06447), EC 6.1.1.3
   ATP + L-Threonine + tRNA(Thr) -> PPi + AMP + L-Threonyl-tRNA(Thr)  (cytosol)

16. L-Tryptophan -tRNA(Trp) ligase (AMP-forming) (rxn06448), EC 6.1.1.2
   ATP + L-Tryptophan + H+ + tRNA(Trp) -> PPi + AMP + L-Tryptophanyl-tRNA(Trp)  (cytosol)

17. L-Valine:tRNAVal ligase (AMP-forming) (rxn06449), EC 6.1.1.9
   ATP + H+ + L-Valine + tRNA(Val) -> PPi + AMP + L-Valyl-tRNA(Val)  (cytosol)

18. L-Aspartate:tRNA(Asp) ligase (AMP-forming) (rxn06936), EC 6.1.1.12, 6.1.1.23
   ATP + L-Aspartate + H+ + tRNA(Asp) -> PPi + AMP + L-Aspartyl-tRNA(Asp)  (cytosol)